Organism: Alloalcanivorax dieselolei B5. Proteins placed by automatic annotation (unreviewed entries).

Member: thymidylate synthase (EC 2.1.1.45). Genes: thyA (B5T_00468, K0C872)
  dUMP + (6R)-5,10-methylene-5,6,7,8-tetrahydrofolate = 7,8-dihydrofolate + dTMP [RHEA:12104]

Pathway: dTTP biosynthesis (pyrimidine metabolism) in Alloalcanivorax dieselolei B5.
